One subsystem of Aliivibrio_finisterrensis_MAG_02_testmultiplegenomes (TheMEMOLab/SalmonMicrobialGenomeAtlas_SMGA), a genome-scale metabolic model of Aliivibrio finisterrensis: 18 reactions and 6 genes.

1. Hydrolysis of L-alanyl-L-aspartate
   L-alanyl-L-aspartate + H2O ⇌ L-alanine + L-aspartate  (cytosol)
   Genes: Aliivibrio_finisterrensis_MAG_02__testmultiplegenomes.RAST.CDS.3307 or (Aliivibrio_finisterrensis_MAG_02__testmultiplegenomes.RAST.CDS.1597 or Aliivibrio_finisterrensis_MAG_02__testmultiplegenomes.RAST.CDS.310 or Aliivibrio_finisterrensis_MAG_02__testmultiplegenomes.RAST.CDS.1598) or Aliivibrio_finisterrensis_MAG_02__testmultiplegenomes.RAST.CDS.2416 or Aliivibrio_finisterrensis_MAG_02__testmultiplegenomes.RAST.CDS.964

2. Hydrolysis of L-alanyl-L-glutamine
   L-alanyl-L-glutamine + H2O ⇌ L-alanine + L-glutamine  (cytosol)
   Genes: Aliivibrio_finisterrensis_MAG_02__testmultiplegenomes.RAST.CDS.3307 or (Aliivibrio_finisterrensis_MAG_02__testmultiplegenomes.RAST.CDS.1598 or Aliivibrio_finisterrensis_MAG_02__testmultiplegenomes.RAST.CDS.310 or Aliivibrio_finisterrensis_MAG_02__testmultiplegenomes.RAST.CDS.1597) or Aliivibrio_finisterrensis_MAG_02__testmultiplegenomes.RAST.CDS.2416 or Aliivibrio_finisterrensis_MAG_02__testmultiplegenomes.RAST.CDS.964

3. Hydrolysis of L-alanyl-L-glutamate
   L-alanyl-L-glutamate + H2O ⇌ L-alanine + L-glutamate  (cytosol)
   Genes: Aliivibrio_finisterrensis_MAG_02__testmultiplegenomes.RAST.CDS.3307 or (Aliivibrio_finisterrensis_MAG_02__testmultiplegenomes.RAST.CDS.1597 or Aliivibrio_finisterrensis_MAG_02__testmultiplegenomes.RAST.CDS.310 or Aliivibrio_finisterrensis_MAG_02__testmultiplegenomes.RAST.CDS.1598) or Aliivibrio_finisterrensis_MAG_02__testmultiplegenomes.RAST.CDS.2416 or Aliivibrio_finisterrensis_MAG_02__testmultiplegenomes.RAST.CDS.964

4. Hydrolysis of L-alanylglycine
   L-alanylglycine + H2O ⇌ L-alanine + Glycine  (cytosol)
   Genes: Aliivibrio_finisterrensis_MAG_02__testmultiplegenomes.RAST.CDS.3307 or (Aliivibrio_finisterrensis_MAG_02__testmultiplegenomes.RAST.CDS.310 or Aliivibrio_finisterrensis_MAG_02__testmultiplegenomes.RAST.CDS.1598 or Aliivibrio_finisterrensis_MAG_02__testmultiplegenomes.RAST.CDS.1597) or Aliivibrio_finisterrensis_MAG_02__testmultiplegenomes.RAST.CDS.2416 or Aliivibrio_finisterrensis_MAG_02__testmultiplegenomes.RAST.CDS.964

5. Hydrolysis of L-alanyl-L-histidine
   L-alanyl-L-histidine + H2O ⇌ L-alanine + L-histidine  (cytosol)
   Genes: Aliivibrio_finisterrensis_MAG_02__testmultiplegenomes.RAST.CDS.3307 or (Aliivibrio_finisterrensis_MAG_02__testmultiplegenomes.RAST.CDS.1597 or Aliivibrio_finisterrensis_MAG_02__testmultiplegenomes.RAST.CDS.310 or Aliivibrio_finisterrensis_MAG_02__testmultiplegenomes.RAST.CDS.1598) or Aliivibrio_finisterrensis_MAG_02__testmultiplegenomes.RAST.CDS.2416 or Aliivibrio_finisterrensis_MAG_02__testmultiplegenomes.RAST.CDS.964

6. Hydrolysis of L-alanyl-L-leucine
   L-alanyl-L-leucine + H2O ⇌ L-alanine + L-leucine  (cytosol)
   Genes: Aliivibrio_finisterrensis_MAG_02__testmultiplegenomes.RAST.CDS.3307 or (Aliivibrio_finisterrensis_MAG_02__testmultiplegenomes.RAST.CDS.1597 or Aliivibrio_finisterrensis_MAG_02__testmultiplegenomes.RAST.CDS.1598 or Aliivibrio_finisterrensis_MAG_02__testmultiplegenomes.RAST.CDS.310) or Aliivibrio_finisterrensis_MAG_02__testmultiplegenomes.RAST.CDS.2416 or Aliivibrio_finisterrensis_MAG_02__testmultiplegenomes.RAST.CDS.964

7. Hydrolysis of L-alanyl-L-threonine
   L-alanyl-L-threonine + H2O ⇌ L-alanine + L-threonine  (cytosol)
   Genes: Aliivibrio_finisterrensis_MAG_02__testmultiplegenomes.RAST.CDS.3307 or (Aliivibrio_finisterrensis_MAG_02__testmultiplegenomes.RAST.CDS.1598 or Aliivibrio_finisterrensis_MAG_02__testmultiplegenomes.RAST.CDS.310 or Aliivibrio_finisterrensis_MAG_02__testmultiplegenomes.RAST.CDS.1597) or Aliivibrio_finisterrensis_MAG_02__testmultiplegenomes.RAST.CDS.2416 or Aliivibrio_finisterrensis_MAG_02__testmultiplegenomes.RAST.CDS.964

8. Hydrolysis of L-methionyl-L-alanine
   H2O + L-methionyl-L-alanine ⇌ L-alanine + L-methionine  (cytosol)
   Genes: Aliivibrio_finisterrensis_MAG_02__testmultiplegenomes.RAST.CDS.3307 or (Aliivibrio_finisterrensis_MAG_02__testmultiplegenomes.RAST.CDS.1598 or Aliivibrio_finisterrensis_MAG_02__testmultiplegenomes.RAST.CDS.310 or Aliivibrio_finisterrensis_MAG_02__testmultiplegenomes.RAST.CDS.1597) or Aliivibrio_finisterrensis_MAG_02__testmultiplegenomes.RAST.CDS.2416 or Aliivibrio_finisterrensis_MAG_02__testmultiplegenomes.RAST.CDS.964

9. Hydrolysis of Glycyl-L-methionine
   Glycyl-L-methionine + H2O ⇌ Glycine + L-methionine  (cytosol)
   Genes: Aliivibrio_finisterrensis_MAG_02__testmultiplegenomes.RAST.CDS.3307 or (Aliivibrio_finisterrensis_MAG_02__testmultiplegenomes.RAST.CDS.1597 or Aliivibrio_finisterrensis_MAG_02__testmultiplegenomes.RAST.CDS.1598 or Aliivibrio_finisterrensis_MAG_02__testmultiplegenomes.RAST.CDS.310) or Aliivibrio_finisterrensis_MAG_02__testmultiplegenomes.RAST.CDS.2416 or Aliivibrio_finisterrensis_MAG_02__testmultiplegenomes.RAST.CDS.964

10. Hydrolysis of Glycyl-L-asparagine
   Glycyl-L-asparagine + H2O ⇌ L-asparagine + Glycine  (cytosol)
   Genes: Aliivibrio_finisterrensis_MAG_02__testmultiplegenomes.RAST.CDS.3307 or (Aliivibrio_finisterrensis_MAG_02__testmultiplegenomes.RAST.CDS.1597 or Aliivibrio_finisterrensis_MAG_02__testmultiplegenomes.RAST.CDS.310 or Aliivibrio_finisterrensis_MAG_02__testmultiplegenomes.RAST.CDS.1598) or Aliivibrio_finisterrensis_MAG_02__testmultiplegenomes.RAST.CDS.2416 or Aliivibrio_finisterrensis_MAG_02__testmultiplegenomes.RAST.CDS.964

11. Hydrolysis of Glycyl-L-aspartate
   Glycyl-L-aspartate + H2O ⇌ L-aspartate + Glycine  (cytosol)
   Genes: Aliivibrio_finisterrensis_MAG_02__testmultiplegenomes.RAST.CDS.3307 or (Aliivibrio_finisterrensis_MAG_02__testmultiplegenomes.RAST.CDS.1597 or Aliivibrio_finisterrensis_MAG_02__testmultiplegenomes.RAST.CDS.310 or Aliivibrio_finisterrensis_MAG_02__testmultiplegenomes.RAST.CDS.1598) or Aliivibrio_finisterrensis_MAG_02__testmultiplegenomes.RAST.CDS.2416 or Aliivibrio_finisterrensis_MAG_02__testmultiplegenomes.RAST.CDS.964

12. Hydrolysis of Glycyl-L-glutamine
   Glycyl-L-glutamine + H2O ⇌ L-glutamine + Glycine  (cytosol)
   Genes: Aliivibrio_finisterrensis_MAG_02__testmultiplegenomes.RAST.CDS.3307 or (Aliivibrio_finisterrensis_MAG_02__testmultiplegenomes.RAST.CDS.1598 or Aliivibrio_finisterrensis_MAG_02__testmultiplegenomes.RAST.CDS.310 or Aliivibrio_finisterrensis_MAG_02__testmultiplegenomes.RAST.CDS.1597) or Aliivibrio_finisterrensis_MAG_02__testmultiplegenomes.RAST.CDS.2416 or Aliivibrio_finisterrensis_MAG_02__testmultiplegenomes.RAST.CDS.964

13. Hydrolysis of Glycyl-L-glutamate
   Glycyl-L-glutamate + H2O ⇌ L-glutamate + Glycine  (cytosol)
   Genes: Aliivibrio_finisterrensis_MAG_02__testmultiplegenomes.RAST.CDS.3307 or (Aliivibrio_finisterrensis_MAG_02__testmultiplegenomes.RAST.CDS.1597 or Aliivibrio_finisterrensis_MAG_02__testmultiplegenomes.RAST.CDS.1598 or Aliivibrio_finisterrensis_MAG_02__testmultiplegenomes.RAST.CDS.310) or Aliivibrio_finisterrensis_MAG_02__testmultiplegenomes.RAST.CDS.2416 or Aliivibrio_finisterrensis_MAG_02__testmultiplegenomes.RAST.CDS.964

14. Hydrolysis of Glycylleucine, EC 3.4.11.2
   Glycylleucine + H2O ⇌ Glycine + L-leucine  (cytosol)
   Genes: Aliivibrio_finisterrensis_MAG_02__testmultiplegenomes.RAST.CDS.3307 or (Aliivibrio_finisterrensis_MAG_02__testmultiplegenomes.RAST.CDS.310 or Aliivibrio_finisterrensis_MAG_02__testmultiplegenomes.RAST.CDS.1598 or Aliivibrio_finisterrensis_MAG_02__testmultiplegenomes.RAST.CDS.1597) or Aliivibrio_finisterrensis_MAG_02__testmultiplegenomes.RAST.CDS.2416 or Aliivibrio_finisterrensis_MAG_02__testmultiplegenomes.RAST.CDS.964

15. Hydrolysis of Glycylphenylalanine, EC 3.4.11.2, 3.4.13
   Glycylphenylalanine + H2O ⇌ Glycine + L-phenylalanine  (cytosol)
   Genes: Aliivibrio_finisterrensis_MAG_02__testmultiplegenomes.RAST.CDS.3307 or (Aliivibrio_finisterrensis_MAG_02__testmultiplegenomes.RAST.CDS.1597 or Aliivibrio_finisterrensis_MAG_02__testmultiplegenomes.RAST.CDS.1598 or Aliivibrio_finisterrensis_MAG_02__testmultiplegenomes.RAST.CDS.310) or Aliivibrio_finisterrensis_MAG_02__testmultiplegenomes.RAST.CDS.2416 or Aliivibrio_finisterrensis_MAG_02__testmultiplegenomes.RAST.CDS.964

16. Hydrolysis of Prolylglycine, EC 3.4.13.18
   Glycylproline + H2O ⇌ Glycine + L-proline  (cytosol)
   Genes: Aliivibrio_finisterrensis_MAG_02__testmultiplegenomes.RAST.CDS.3307 or (Aliivibrio_finisterrensis_MAG_02__testmultiplegenomes.RAST.CDS.1597 or Aliivibrio_finisterrensis_MAG_02__testmultiplegenomes.RAST.CDS.1598 or Aliivibrio_finisterrensis_MAG_02__testmultiplegenomes.RAST.CDS.310) or Aliivibrio_finisterrensis_MAG_02__testmultiplegenomes.RAST.CDS.2416 or Aliivibrio_finisterrensis_MAG_02__testmultiplegenomes.RAST.CDS.964

17. Hydrolysis of Glycyl-L-tyrosine
   Glycyl-L-tyrosine + H2O ⇌ Glycine + L-tyrosine  (cytosol)
   Genes: Aliivibrio_finisterrensis_MAG_02__testmultiplegenomes.RAST.CDS.3307 or (Aliivibrio_finisterrensis_MAG_02__testmultiplegenomes.RAST.CDS.1597 or Aliivibrio_finisterrensis_MAG_02__testmultiplegenomes.RAST.CDS.1598 or Aliivibrio_finisterrensis_MAG_02__testmultiplegenomes.RAST.CDS.310) or Aliivibrio_finisterrensis_MAG_02__testmultiplegenomes.RAST.CDS.2416 or Aliivibrio_finisterrensis_MAG_02__testmultiplegenomes.RAST.CDS.964

18. Gly-Cys aminopeptidase
   Gly-Cys + H2O → L-cysteine + Glycine  (cytosol)
   Genes: Aliivibrio_finisterrensis_MAG_02__testmultiplegenomes.RAST.CDS.3307 or (Aliivibrio_finisterrensis_MAG_02__testmultiplegenomes.RAST.CDS.310 or Aliivibrio_finisterrensis_MAG_02__testmultiplegenomes.RAST.CDS.1598 or Aliivibrio_finisterrensis_MAG_02__testmultiplegenomes.RAST.CDS.1597) or Aliivibrio_finisterrensis_MAG_02__testmultiplegenomes.RAST.CDS.2416 or Aliivibrio_finisterrensis_MAG_02__testmultiplegenomes.RAST.CDS.964

Subsystem: Peptide metabolism